Monobactam biosynthesis - Bradyrhizobium amphicarpaeae
KEGG pathway brq00261
Organism: Bradyrhizobium amphicarpaeae (Prokaryotes > Bacteria > Alphaproteobacteria > Bradyrhizobium)
Projected from a reference pathway through KEGG orthologs, so not all of it need apply to this organism.
Class: Metabolism > Biosynthesis of other secondary metabolites

[Reactions]
  L-Aspartate => 4-Phospho-L-aspartate. ATP + L-Aspartate <=> ADP + 4-Phospho-L-aspartate (R00480, EC 2.7.2.4). Catalysed by aspartate kinase: CIT40_01305.
  Sulfate => Adenylyl sulfate. ATP + Sulfate <=> Diphosphate + Adenylyl sulfate (R00529, EC 2.7.7.4). Catalysed by bifunctional enzyme CysN/CysC: cysC (CIT40_27720); sulfate adenylyltransferase subunit 2: cysD (CIT40_27715).
  Pyruvate + L-Aspartate 4-semialdehyde => (2S,4S)-4-Hydroxy-2,3,4,5-tetrahydrodipicolinate. L-Aspartate 4-semialdehyde + Pyruvate <=> (2S,4S)-4-Hydroxy-2,3,4,5-tetrahydrodipicolinate + H2O (R10147, EC 4.3.3.7). Catalysed by 4-hydroxy-tetrahydrodipicolinate synthase: CIT40_04585, CIT40_04980, dapA (CIT40_17655), CIT40_18660, dapA (CIT40_25760), CIT40_29265.
  (2S,4S)-4-Hydroxy-2,3,4,5-tetrahydrodipicolinate => 2,3,4,5-Tetrahydrodipicolinate. 2,3,4,5-Tetrahydrodipicolinate + NAD+ + H2O <=> (2S,4S)-4-Hydroxy-2,3,4,5-tetrahydrodipicolinate + NADH + H+ (R04198, EC 1.17.1.8). Catalysed by 4-hydroxy-tetrahydrodipicolinate reductase: dapB (CIT40_32015).
  (2S,4S)-4-Hydroxy-2,3,4,5-tetrahydrodipicolinate => 2,3,4,5-Tetrahydrodipicolinate. 2,3,4,5-Tetrahydrodipicolinate + NADP+ + H2O <=> (2S,4S)-4-Hydroxy-2,3,4,5-tetrahydrodipicolinate + NADPH + H+ (R04199, EC 1.17.1.8). Catalysed by 4-hydroxy-tetrahydrodipicolinate reductase: dapB.

[Other genes on the map]
  CIT40_15990: aspartate-semialdehyde dehydrogenase [K00133; EC 1.2.1.11]
  CIT40_32965: aspartate-semialdehyde dehydrogenase [K00133; EC 1.2.1.11]
